Propanoate metabolism in Prevotella disiens FB035 09AN
Subsystem of AGORA2 Prevotella disiens FB035 09AN, a genome-scale metabolic model of Prevotella disiens FB035 09AN, version 2.01. It holds 10 reactions and 8 genes.
Reactions are grouped by the subsystem they have in other AGORA2 strains.

reaction | equation | compartment | EC | gene rule | PMID
AACOAT: Acetoacetyl Coenzyme A:Acetate Coa-Transferase | Acetoacetate + ATP + CoA => Acetoacetyl-CoA + AMP + Diphosphate | cytoplasm | 6.2.1.16 | g.3459.peg.959 or g.3459.peg.34 | -
MICITDr: 2-Methylisocitrate Dehydratase | (Z)-but-2-ene-1,2,3-tricarboxylate + H2O <=> (2S,3R)-3-hydroxybutane-1,2,3-tricarboxylate | cytoplasm | 4.2.1.99 | g.3459.peg.534 | -
MMM2r: Methylmalonyl-CoA mutase | Succinyl-CoA <=> (R)-methylmalonyl-CoA(5-) | cytoplasm | 5.4.99.2 | - | -
MME: methylmalonyl-CoA epimerase | (R)-methylmalonyl-CoA(5-) <=> (S)-methylmalonyl-CoA(5-) | cytoplasm | 5.1.99.1 | - | -
PYRCT: S 2 Methyl 3 oxopropanoyl CoA pyruvate carboxyltransferase | (S)-methylmalonyl-CoA(5-) + Pyruvate <=> Oxaloacetate + Propanoyl-CoA | cytoplasm | - | g.3459.peg.493 | -
MALCOAPYRCT: Malonyl CoA pyruvate carboxytransferase | Malonyl-CoA + Pyruvate <=> Acetyl-CoA + Oxaloacetate | cytoplasm | - | g.3459.peg.493 | -
PTA2: Phosphate acetyltransferase | phosphate + Propanoyl-CoA => CoA + Propanoyl phosphate | cytoplasm | 2.3.1.8 | g.3459.peg.2015 | -
PPAKr: Propionate kinase | ADP + Propanoyl phosphate <=> ATP + Propionate | cytoplasm | 2.7.2.1 | g.3459.peg.2682 | -
MMSAD5: 3-Oxopropanoate:NADP+ oxidoreductase (decarboxylating, CoA-acetylating) | CoA + 3-oxopropanoate + NADP+ <=> H+ + Malonyl-CoA + NADPH | cytoplasm | - | g.3459.peg.458 | -
OBTFL: 2-Oxobutanoate formate lyase | 2-Oxobutanoate + CoA => Formate + Propanoyl-CoA | cytoplasm | 2.3.1.54 | g.3459.peg.1375 | -

Genes: g.3459.peg.959, g.3459.peg.34, g.3459.peg.493, g.3459.peg.534, g.3459.peg.458, g.3459.peg.1375, g.3459.peg.2682, g.3459.peg.2015